Pyruvate metabolism - Granulosicoccus antarcticus
KEGG pathway gai00620
Organism: Granulosicoccus antarcticus (Prokaryotes > Bacteria > other Gammaproteobacteria > Granulosicoccus)
The steps and any description are KEGG's general ones. This genome's genes are matched to them by orthology.
Class: Metabolism > Carbohydrate metabolism

## Pyruvate oxidation, pyruvate => acetyl-CoA (module M00307, complete in this genome)
(1) Pyruvate + Thiamin diphosphate => 2-(alpha-Hydroxyethyl)thiamine diphosphate. Pyruvate + Thiamin diphosphate <=> 2-(alpha-Hydroxyethyl)thiamine diphosphate + CO2 (R00014, EC 1.2.4.1). Catalysed by pyruvate dehydrogenase E1 component: aceE_1 (IMCC3135_11585), aceE_2 (IMCC3135_11735), aceE_3 (IMCC3135_18830), aceE_4 (IMCC3135_27090).
(2) 2-(alpha-Hydroxyethyl)thiamine diphosphate + Enzyme N6-(lipoyl)lysine <=> [Dihydrolipoyllysine-residue acetyltransferase] S-acetyldihydrolipoyllysine + Thiamin diphosphate (R03270, EC 1.2.4.1). Catalysed by pyruvate dehydrogenase E1 component: aceE_1, aceE_2, aceE_3, aceE_4.
(3) [Dihydrolipoyllysine-residue acetyltransferase] S-acetyldihydrolipoyllysine <=> Acetyl-CoA + Enzyme N6-(dihydrolipoyl)lysine. Acetyl-CoA + Enzyme N6-(dihydrolipoyl)lysine <=> CoA + [Dihydrolipoyllysine-residue acetyltransferase] S-acetyldihydrolipoyllysine (R02569, EC 2.3.1.12). Catalysed by pyruvate dehydrogenase E2 component (dihydrolipoyllysine-residue acetyltransferase): aceF_1 (IMCC3135_11580), aceF_2 (IMCC3135_11740), aceF_3 (IMCC3135_27085).
Alternative to steps 1-3: Pyruvate => Acetyl-CoA. Pyruvate + CoA + NAD+ <=> Acetyl-CoA + CO2 + NADH + H+ (R00209, EC 1.2.1.104). Catalysed by pyruvate dehydrogenase E1 component: aceE_1, aceE_2, aceE_3, aceE_4; dihydrolipoyl dehydrogenase: lpdA_1 (IMCC3135_11575), lpdA_2 (IMCC3135_11745), lpd (IMCC3135_33150); pyruvate dehydrogenase E2 component (dihydrolipoyllysine-residue acetyltransferase): aceF_1, aceF_2, aceF_3.
(4) Enzyme N6-(dihydrolipoyl)lysine <=> Enzyme N6-(lipoyl)lysine. Enzyme N6-(dihydrolipoyl)lysine + NAD+ <=> Enzyme N6-(lipoyl)lysine + NADH + H+ (R07618, EC 1.8.1.4). Catalysed by dihydrolipoyl dehydrogenase: lpdA_1, lpdA_2, lpd.

## Phosphate acetyltransferase-acetate kinase pathway, acetyl-CoA => acetate (module M00579, complete in this genome)
(1) Acetyl-CoA <=> Acetyl phosphate. Acetyl-CoA + Orthophosphate <=> CoA + Acetyl phosphate (R00230, EC 2.3.1.8). Catalysed by phosphate acetyltransferase: pta_1 (IMCC3135_00605), eutD (IMCC3135_19985), pta_2 (IMCC3135_23490).
(2) Acetyl phosphate <=> Acetate. ATP + Acetate <=> ADP + Acetyl phosphate (R00315, EC 2.7.2.1). Catalysed by acetate kinase: pduW (IMCC3135_23495), ackA (IMCC3135_27330).

## Further reactions
(S)-Malate <=> Pyruvate + CO2. (S)-Malate + NADP+ <=> Pyruvate + CO2 + NADPH + H+ (R00216, EC 1.1.1.40). Catalysed by malate dehydrogenase (oxaloacetate-decarboxylating)(NADP+): maeB_1 (IMCC3135_18020), maeB_2 (IMCC3135_27740).
Oxaloacetate <=> (S)-Malate. (S)-Malate + NAD+ <=> Oxaloacetate + NADH + H+ (R00342, EC 1.1.1.37). Catalysed by malate dehydrogenase: mdh_1 (IMCC3135_24095).
Pyruvate <=> Phosphoenolpyruvate. ATP + Pyruvate + H2O <=> AMP + Phosphoenolpyruvate + Orthophosphate (R00199, EC 2.7.9.2). Catalysed by pyruvate, water dikinase: ppsA (IMCC3135_21340).
Phosphoenolpyruvate => Pyruvate. ATP + Pyruvate <=> ADP + Phosphoenolpyruvate (R00200, EC 2.7.1.40). Catalysed by pyruvate kinase: ttuE (IMCC3135_14375).
Acetate <=> Acetyl adenylate. ATP + Acetate <=> Diphosphate + Acetyl adenylate (R00316, EC 6.2.1.1). Catalysed by acetyl-CoA synthetase: acsA_1 (IMCC3135_14885), acsA_3 (IMCC3135_26245).
Acetyl adenylate <=> Acetyl-CoA. Acetyl adenylate + CoA <=> AMP + Acetyl-CoA (R00236, EC 6.2.1.1). Catalysed by acetyl-CoA synthetase: acsA_1, acsA_3.
Acetyl-CoA => Acetoacetyl-CoA. 2 Acetyl-CoA <=> CoA + Acetoacetyl-CoA (R00238, EC 2.3.1.16, 2.3.1.9). Catalysed by acetyl-CoA C-acetyltransferase: yhfS (IMCC3135_03545), phbA (IMCC3135_11750), fadA_1 (IMCC3135_15270), thlA (IMCC3135_16830), fadA_2 (IMCC3135_16880), bktB (IMCC3135_19255), IMCC3135_26600, fadI (IMCC3135_27260).
Acetyl-CoA => (S)-Malate. (S)-Malate + CoA <=> Acetyl-CoA + H2O + Glyoxylate (R00472, EC 2.3.3.9). Catalysed by malate synthase: glcB_3 (IMCC3135_23135).
Pyruvate => Oxaloacetate. ATP + Pyruvate + HCO3- <=> ADP + Orthophosphate + Oxaloacetate (R00344, EC 6.4.1.1). Catalysed by pyruvate carboxylase: cfiB (IMCC3135_13170).
Acetyl-CoA => Malonyl-CoA. ATP + Acetyl-CoA + HCO3- <=> ADP + Orthophosphate + Malonyl-CoA (R00742, EC 6.4.1.2). Catalysed by acetyl-CoA carboxylase, biotin carboxylase subunit: accC (IMCC3135_06585); acetyl-CoA carboxylase carboxyl transferase subunit alpha: accA (IMCC3135_23820); acetyl-CoA carboxylase carboxyl transferase subunit beta: accD (IMCC3135_26380); acetyl-CoA carboxylase biotin carboxyl carrier protein: accB (IMCC3135_06580).
Acetyl-CoA <=> Acetate. Acetyl-CoA + Propanoate <=> Acetate + Propanoyl-CoA (R00928, EC 2.8.3.1). Catalysed by propionate CoA-transferase: carA_2 (IMCC3135_17435).
Acetyl-CoA => alpha-Isopropylmalate. alpha-Isopropylmalate + CoA <=> Acetyl-CoA + 3-Methyl-2-oxobutanoic acid + H2O (R01213, EC 2.3.3.13). Catalysed by 2-isopropylmalate synthase: leuA (IMCC3135_27745).
Pyruvate <=> (R)-Lactate. (R)-Lactate + Quinone <=> Pyruvate + Hydroquinone (R11591, EC 1.1.5.12). Catalysed by D-lactate dehydrogenase (quinone): dld (IMCC3135_12505).
(R)-Lactate <=> Pyruvate. (R)-Lactate + NAD+ <=> Pyruvate + NADH + H+ (R00704, EC 1.1.1.28). Catalysed by D-lactate dehydrogenase (quinone): dld.
Oxaloacetate <=> Phosphoenolpyruvate. ATP + Oxaloacetate <=> ADP + Phosphoenolpyruvate + CO2 (R00341, EC 4.1.1.49). Catalysed by phosphoenolpyruvate carboxykinase (ATP): pckA (IMCC3135_27500).
Phosphoenolpyruvate => Pyruvate. Nucleoside triphosphate + Pyruvate <=> NDP + Phosphoenolpyruvate (R02320, EC 2.7.1.40). Catalysed by pyruvate kinase: ttuE.
(S)-Malate <=> Fumarate. (S)-Malate <=> Fumarate + H2O (R01082, EC 4.2.1.2). Catalysed by fumarate hydratase, class I: fumB (IMCC3135_07920); fumarate hydratase, class II: fumC (IMCC3135_03905).
Fumarate => Succinate. Quinone + Succinate <=> Hydroquinone + Fumarate (R02164, EC 1.3.5.1). Catalysed by succinate dehydrogenase flavoprotein subunit: frdA (IMCC3135_13795); succinate dehydrogenase iron-sulfur subunit: frdB (IMCC3135_13810); succinate dehydrogenase subunit C: IMCC3135_13805.
(S)-Lactate <=> Pyruvate. (S)-Lactate + NAD+ <=> Pyruvate + NADH + H+ (R00703, EC 1.1.1.27). Catalysed by L-lactate dehydrogenase: ldh (IMCC3135_31445).
(S)-Lactate <=> (R)-Lactate (R01450, EC 5.1.2.1). Catalysed by lactate racemase: IMCC3135_06230.
Acetaldehyde <=> Acetate. Acetaldehyde + NAD+ + H2O <=> Acetate + NADH + H+ (R00710, EC 1.2.1.3). Catalysed by aldehyde dehydrogenase (NAD+): betB_3 (IMCC3135_30865); alcohol / (R,R)-butanediol / aldehyde dehydrogenase: adh (IMCC3135_17820).
Acetaldehyde <=> Acetate. Acetaldehyde + NADP+ + H2O <=> Acetate + NADPH + H+ (R00711, EC 1.2.1.-). Catalysed by aldehyde dehydrogenase: ald1 (IMCC3135_12945).
Ethanol <=> Acetaldehyde. Ethanol + NAD+ <=> Acetaldehyde + NADH + H+ (R00754, EC 1.1.1.1). Catalysed by S-(hydroxymethyl)glutathione dehydrogenase / alcohol dehydrogenase: flhA_2 (IMCC3135_23765); alcohol dehydrogenase, propanol-preferring: IMCC3135_32635; alcohol / (R,R)-butanediol / aldehyde dehydrogenase: adh.
(R)-S-Lactoylglutathione => (R)-Lactate. (R)-S-Lactoylglutathione + H2O <=> Glutathione + (R)-Lactate (R01736, EC 3.1.2.6). Catalysed by hydroxyacylglutathione hydrolase: gloB_4 (IMCC3135_28960).
(R)-Lactaldehyde <=> Methylglyoxal. (R)-Lactaldehyde + NAD+ <=> Methylglyoxal + NADH + H+ (R02527, EC 1.1.1.79). Catalysed by glyoxylate/hydroxypyruvate reductase: ghrA_1 (IMCC3135_08255), ghrA_2 (IMCC3135_09860), ghrA_3 (IMCC3135_15515).
Methylglyoxal => Pyruvate. Methylglyoxal + NAD+ + H2O <=> Pyruvate + NADH + H+ (R00203, EC 1.2.1.22). Catalysed by lactaldehyde dehydrogenase / glycolaldehyde dehydrogenase: vejAHGD (IMCC3135_04095), aldA_1 (IMCC3135_18070).
(S)-Lactaldehyde => (S)-Lactate. (S)-Lactaldehyde + NAD+ + H2O <=> (S)-Lactate + NADH + H+ (R01446, EC 1.2.1.22). Catalysed by lactaldehyde dehydrogenase / glycolaldehyde dehydrogenase: vejAHGD, aldA_1.
(R)-S-Lactoylglutathione <=> Methylglyoxal. (R)-S-Lactoylglutathione <=> Glutathione + Methylglyoxal (R02530, EC 4.4.1.5). Catalysed by lactoylglutathione lyase: gloA_1 (IMCC3135_02315), gloA_2 (IMCC3135_04535).
Ethanol <=> Acetaldehyde. Ethanol + 2 Ferricytochrome c <=> 2 Ferrocytochrome c + Acetaldehyde + 2 H+ (R05198, EC 1.1.2.8). Catalysed by alcohol dehydrogenase (cytochrome c): qedA (IMCC3135_20825).

## Modules complete in this genome
Phosphate acetyltransferase-acetate kinase pathway, acetyl-CoA => acetate (M00579)
Pyruvate oxidation, pyruvate => acetyl-CoA (M00307)
